Glycine, serine, alanine, and threonine metabolism in Lactobacillus amylolyticus DSM 11664
Subsystem of AGORA2 Lactobacillus amylolyticus DSM 11664, a genome-scale metabolic model of Lactobacillus amylolyticus DSM 11664, version 2.01. It holds 6 reactions and 4 genes.
Reactions are grouped by the subsystem they have in other AGORA2 strains.

reaction | equation | compartment | EC | gene rule | PMID
AOBUTDs: L-2-amino-3-oxobutanoate decarboxylation (spontaneous) | L-2-amino-3-oxobutanoic acid + H+ => ammonioacetone + CO2 | cytoplasm | 1.1.1.381 | - | -
ASAD: aspartate-semialdehyde dehydrogenase | L-Aspartate 4-semialdehyde + NADP+ + phosphate <=> 4-Phospho-L-aspartate + H+ + NADPH | cytoplasm | 1.2.1.11 | 585524.3.108_2.peg | -
ASPK: aspartate kinase | L-aspartate + ATP <=> 4-Phospho-L-aspartate + ADP | cytoplasm | 2.7.2.4 | 585524.3.100.peg | -
GHMT2r: Glycine Hydroxymethyltransferase, Reversible | L-serine + 5,6,7,8-Tetrahydrofolate <=> Glycine + H2O + 5,10-Methylenetetrahydrofolate | cytoplasm | 2.1.2.1 | 585524.3.800.peg | -
GLYD: glycerate dehydrogenase | H+ + 3-hydroxypyruvate + NADH <=> D-glycerate + NAD+ | cytoplasm | 1.1.1.29 | 585524.3.peg.113 | -
GLYDy: Glycerate dehydrogenase (NADP) | H+ + 3-hydroxypyruvate + NADPH <=> D-glycerate + NADP+ | cytoplasm | 1.1.1.79, 1.1.1.81 | 585524.3.peg.113 | -

Genes: 585524.3.108_2.peg, 585524.3.100.peg, 585524.3.800.peg, 585524.3.peg.113